MapMan bin: Chromatin organisation > chromatin structure > DNA wrapping > histone (H2A)
Species: Punica granatum
Database: MapMan bin assignment (PLAZA 5.0)
Identifier: 12.1.1.1
Parent bin: Chromatin organisation > chromatin structure > DNA wrapping

Genes assigned to this bin (13):
PGR044G1717, PGR031G3946, PGR083G1526, PGR031G2735, PGR031G3463, PGR044G0469, PGR083G1496, PGR083G2570, PGR119G2120, PGR031G1919, PGR119G1523, PGR142G0111, PGR004G1733
